Organism: Natranaeroarchaeum sulfidigenes. Proteins placed by automatic annotation (unreviewed entries).

Sub-pathway: D-ribose 5-phosphate from D-ribulose 5-phosphate (non-oxidative stage)
Step 1 of 1: ribose-5-phosphate isomerase (EC 5.3.1.6). Genes: rpiA (AArcS_3089, A0A897N1S0)
  aldehydo-D-ribose 5-phosphate = D-ribulose 5-phosphate [RHEA:14657]

Sub-pathway: D-ribulose 5-phosphate from D-glucose 6-phosphate (oxidative stage)
Step 1 of 3: glucose-6-phosphate dehydrogenase [NAD(P)(+)] (EC 1.1.1.363). Genes: wcaG11 (AArcS_2737, A0A897MXX2)
  D-glucose 6-phosphate + NAD(+) = 6-phospho-D-glucono-1,5-lactone + NADH + H(+) [RHEA:38215]

Not placed at a step:
Member: phosphogluconate dehydrogenase (NAD(+)-dependent, decarboxylating) (EC 1.1.1.343). Genes: gnd (AArcS_2138, A0A897MYY4)
  6-phospho-D-gluconate + NAD(+) = D-ribulose 5-phosphate + CO2 + NADH [RHEA:33023]

Pathway: pentose phosphate pathway (carbohydrate degradation) in Natranaeroarchaeum sulfidigenes.
